Biotin biosynthesis in Thiocystis violascens DSM 198

Genome GCF_000227745.2 (Gammaproteobacteria); 6 of 8 orthologous groups present.

- UbiE, Ubiquinone/menaquinone biosynthesis C-methylase UbiE/MenG (COG2226): THIVI_RS02515 (WP_014777076.1, 243 aa), THIVI_RS04520 (WP_014777449.1, 198 aa), THIVI_RS05395 (WP_014777623.1, 227 aa), THIVI_RS08380 (WP_014778167.1, 249 aa), THIVI_RS08540 (WP_014778200.1, 286 aa), THIVI_RS09710 (WP_014778426.1, 371 aa), THIVI_RS09745 (WP_014778433.1, 289 aa), THIVI_RS09805 (WP_014778445.1, 304 aa), THIVI_RS10860 (WP_014778642.1, 253 aa), THIVI_RS11550 (WP_014778777.1, 239 aa), THIVI_RS13020 (WP_157174447.1, 318 aa), THIVI_RS18690 (WP_014780094.1, 254 aa), THIVI_RS19165 (WP_014780187.1, 254 aa), THIVI_RS22045 (WP_014780724.1, 242 aa)
- BioF, 7-keto-8-aminopelargonate synthetase (COG0156; EC 2.3.1.47): THIVI_RS08530 (WP_014778198.1, 390 aa)
  6-carboxyhexanoyl-[ACP] + L-alanine + H(+) = (8S)-8-amino-7-oxononanoate + holo-[ACP] + CO2
- BioA, Adenosylmethionine-8-amino-7-oxononanoate aminotransferase (COG0161; EC 2.6.1.62): THIVI_RS20935 (WP_014780520.1, 424 aa)
  (8S)-8-amino-7-oxononanoate + S-adenosyl-L-methionine = S-adenosyl-4-methylsulfanyl-2-oxobutanoate + (7R,8S)-7,8-diammoniononanoate
- BioD, Dethiobiotin synthetase (COG0132; EC 6.3.3.3): THIVI_RS08545 (WP_014778201.1, 226 aa)
  (7R,8S)-7,8-diammoniononanoate + CO2 + ATP = (4R,5S)-dethiobiotin + ADP + phosphate + 3 H(+)
- BioB, Biotin synthase (COG0502; EC 2.8.1.6): THIVI_RS08525 (WP_014778197.1, 333 aa)
  (4R,5S)-dethiobiotin + (sulfur carrier)-SH + 2 reduced [2Fe-2S]-[ferredoxin] + 2 S-adenosyl-L-methionine = (sulfur carrier)-H + biotin + 2 5'-deoxyadenosine + 2 L-methionine + 2 oxidized [2Fe-2S]-[ferredoxin]
- BirA2, Biotin-protein ligase (COG0340; EC 6.3.4.15): THIVI_RS03335 (WP_014777233.1, 330 aa)
  biotin + L-lysyl-[protein] + ATP = N(6)-biotinyl-L-lysyl-[protein] + AMP + diphosphate + H(+)
Not found in this genome: CypX (COG2124), BioW (COG1424)
